Pathway: Histidine metabolism - Leishmania braziliensis
KEGG pathway lbz00340
Organism: Leishmania braziliensis (Eukaryotes > Protists > Euglenozoa > Kinetoplasts)
Projected from a reference pathway through KEGG orthologs, so not all of it need apply to this organism.
Class: Metabolism > Amino acid metabolism

[Reactions]
* Imidazole-4-acetaldehyde => Imidazole-4-acetate. Imidazole-4-acetaldehyde + NAD+ + H2O <=> Imidazole-4-acetate + NADH + H+ (R04065, EC 1.2.1.3). Catalysed by aldehyde dehydrogenase (NAD+): LBRM_25_1100, LBRM_30_2880.
* Carnosine => beta-Alanyl-N(pi)-methyl-L-histidine. S-Adenosyl-L-methionine + Carnosine <=> S-Adenosyl-L-homocysteine + beta-Alanyl-N(pi)-methyl-L-histidine (R02144, EC 2.1.1.22). Catalysed by carnosine N-methyltransferase: LBRM_20_0990.
